# Protein export - Dickeya solani IPO 2222
KEGG pathway dso03060
Organism: Dickeya solani IPO 2222 (Prokaryotes > Bacteria > Enterobacteria > Dickeya)
Derived from the reference map by orthology, which does not show that the pathway is active here.
Class: Genetic Information Processing > Folding, sorting and degradation

Genes
secY (A4U42_06740): preprotein translocase subunit SecY [K03076]
secE (A4U42_10240): preprotein translocase subunit SecE [K03073]
secG (A4U42_12260): preprotein translocase subunit SecG [K03075]
secD (A4U42_14380): preprotein translocase subunit SecD [K03072]
A4U42_14385: preprotein translocase subunit SecF [K03074]
yajC (A4U42_14375): preprotein translocase subunit YajC [K03210]
A4U42_09105: membrane protein insertase YidC [K03217]
secA (A4U42_05460): preprotein translocase subunit SecA [K03070; EC 7.4.2.8]
A4U42_09975: protein-export chaperone SecB [K03071]
A4U42_05465: SecA regulator SecM [K13301]
A4U42_03810: signal recognition particle protein [K03106; EC 3.6.5.4]
ffs (A4U42_14615): signal recognition particle sRNA small type [K01983]
A4U42_08155: signal recognition particle-docking protein FtsY [K03110]
A4U42_10080: preprotein translocase subunit TatA [K03116]
A4U42_10085: sec-independent translocase [K03117]
A4U42_10090: twin-arginine protein translocation system subunit TatC [K03118]
A4U42_15025: prohead protease [K03425]
A4U42_03375: S26 family signal peptidase [K03100; EC 3.4.21.89]
lspA (A4U42_05790): signal peptidase II [K03101; EC 3.4.23.36]
